# PTMA
Organism: Homo sapiens

Predicted complexes listed under this subunit:
1. PTMA, UVSSA [hu.MAP]
2. PTMA, PTTG2 [hu.MAP3]